DNA replication in Methanothrix soehngenii GP6

Class: Genetic information processing. Proteins placed by automatic annotation (unreviewed entries).

Member: ribonucleoside-diphosphate reductase (EC 1.17.4.1). Genes: MCON_1654 (F4BUN8)
  a 2'-deoxyribonucleoside 5'-diphosphate + [thioredoxin]-disulfide + H2O = a ribonucleoside 5'-diphosphate + [thioredoxin]-dithiol [RHEA:23252]
